Protein lipoylation via endogenous pathway in Paraglaciecola psychrophila 170

Class: Protein modification. Proteins placed by automatic annotation (unreviewed entries).

Sub-pathway: protein N(6)-(lipoyl)lysine from octanoyl-[acyl-carrier-protein]
Step 1 of 2: lipoyl(octanoyl) transferase (EC 2.3.1.181). Genes: lipB (C427_3486, K7A5I2)
  octanoyl-[ACP] + L-lysyl-[protein] = N(6)-octanoyl-L-lysyl-[protein] + holo-[ACP] + H(+) [RHEA:17665]
Step 2 of 2: lipoyl synthase (EC 2.8.1.8). Genes: lipA (C427_3487, K6YTN9), lipA (C427_1966, K7AZM7)
  [[Fe-S] cluster scaffold protein carrying a second [4Fe-4S](2+) cluster] + N(6)-octanoyl-L-lysyl-[protein] + 2 oxidized [2Fe-2S]-[ferredoxin] + 2 S-adenosyl-L-methionine + 4 H(+) = [[Fe-S] cluster scaffold protein] + N(6)-[(R)-dihydrolipoyl]-L-lysyl-[protein] + 4 Fe(3+) + 2 hydrogen sulfide + 2 5'-deoxyadenosine + 2 L-methionine + 2 reduced [2Fe-2S]-[ferredoxin] [RHEA:16585]
